Dioxin degradation - Mycobacterium adipatum
KEGG pathway madi00621
Organism: Mycobacterium adipatum (Prokaryotes > Bacteria > Actinomycetota > Mycobacterium)
Derived from the reference map by orthology, which does not show that the pathway is active here.
Only part of this genome's gene assignments is listed here.
Class: Metabolism > Xenobiotics biodegradation and metabolism

Reactions
- 2-Hydroxy-2,4-pentadienoate => 4-Hydroxy-2-oxopentanoate. 2-Hydroxy-2,4-pentadienoate + H2O <=> 4-Hydroxy-2-oxopentanoate (R02601, EC 4.2.1.80). Catalysed by 2-keto-4-pentenoate hydratase: A7U43_06945, A7U43_08575.
- 4-Hydroxy-2-oxopentanoate => Pyruvate + Acetaldehyde. Acetaldehyde + Pyruvate <=> 4-Hydroxy-2-oxopentanoate (R00750, EC 4.1.3.39). Catalysed by 4-hydroxy 2-oxovalerate aldolase: A7U43_06955, A7U43_08565.
- Acetaldehyde => Acetyl-CoA. Acetaldehyde + CoA + NAD+ <=> Acetyl-CoA + NADH + H+ (R00228, EC 1.2.1.10). Catalysed by acetaldehyde dehydrogenase: A7U43_06950, A7U43_08570.
